Thiamine diphosphate biosynthesis in Micromonospora coriariae

Class: Cofactor biosynthesis. Proteins placed by automatic annotation (unreviewed entries).

Sub-pathway: 4-amino-2-methyl-5-diphosphomethylpyrimidine from 5-amino-1-(5-phospho-D-ribosyl)imidazole
Step 2 of 3: hydroxymethylpyrimidine kinase (EC 2.7.1.49); phosphooxymethylpyrimidine kinase (EC 2.7.4.7). Genes: GA0070607_3303 (A0A1C4W9G2)
  4-amino-5-hydroxymethyl-2-methylpyrimidine + ATP = 4-amino-2-methyl-5-(phosphooxymethyl)pyrimidine + ADP + H(+) [RHEA:23096]
  4-amino-2-methyl-5-(phosphooxymethyl)pyrimidine + ATP = 4-amino-2-methyl-5-(diphosphooxymethyl)pyrimidine + ADP [RHEA:19893]

Sub-pathway: thiamine phosphate from 4-amino-2-methyl-5-diphosphomethylpyrimidine and 4-methyl-5-(2-phosphoethyl)-thiazole
Step 1 of 1: thiamine phosphate synthase (EC 2.5.1.3). Genes: thiE (GA0070607_3298, A0A1C4W8M7)
  2-(2-carboxy-4-methylthiazol-5-yl)ethyl phosphate + 4-amino-2-methyl-5-(diphosphooxymethyl)pyrimidine + 2 H(+) = thiamine phosphate + CO2 + diphosphate [RHEA:47848]
  4-methyl-5-(2-phosphooxyethyl)-thiazole + 4-amino-2-methyl-5-(diphosphooxymethyl)pyrimidine + H(+) = thiamine phosphate + diphosphate [RHEA:22328]
  2-[(2R,5Z)-2-carboxy-4-methylthiazol-5(2H)-ylidene]ethyl phosphate + 4-amino-2-methyl-5-(diphosphooxymethyl)pyrimidine + 2 H(+) = thiamine phosphate + CO2 + diphosphate [RHEA:47844]

Sub-pathway: thiamine diphosphate from thiamine phosphate
Step 1 of 1: thiamine-phosphate kinase (EC 2.7.4.16). Genes: thiL (GA0070607_1252, A0A1C4UX71)
  thiamine phosphate + ATP = thiamine diphosphate + ADP [RHEA:15913]

Not placed at a step:
Member: glycine oxidase (EC 1.4.3.19). Genes: GA0070607_3299 (A0A1C4W8K7)
  glycine + O2 + H2O = glyoxylate + H2O2 + NH4(+) [RHEA:11532]
Member: phosphomethylpyrimidine synthase (EC 4.1.99.17). Genes: thiC (GA0070607_3304, A0A1C4W9H3)
  5-amino-1-(5-phospho-beta-D-ribosyl)imidazole + S-adenosyl-L-methionine = 4-amino-2-methyl-5-(phosphooxymethyl)pyrimidine + CO + 5'-deoxyadenosine + formate + L-methionine + 3 H(+) [RHEA:24840]
Member: thiazole synthase (EC 2.8.1.10). Genes: thiG (GA0070607_3301, A0A1C4W8R4)
  [ThiS sulfur-carrier protein]-C-terminal-Gly-aminoethanethioate + 2-iminoacetate + 1-deoxy-D-xylulose 5-phosphate = [ThiS sulfur-carrier protein]-C-terminal Gly-Gly + 2-[(2R,5Z)-2-carboxy-4-methylthiazol-5(2H)-ylidene]ethyl phosphate + 2 H2O + H(+) [RHEA:26297]
